Galactose metabolism in Methylobacterium radiodurans

Class: Carbohydrate metabolism. Proteins placed by automatic annotation (unreviewed entries).

Member: UDP-glucose 4-epimerase (EC 5.1.3.2). Genes: galE (DK427_11955, A0A2U8VSC2)
  UDP-alpha-D-glucose = UDP-alpha-D-galactose [RHEA:22168]
